# Coenzyme metabolism > iron-sulfur cluster assembly machinery > mitochondrial ISC system > export machinery

Organism: Phyllostachys edulis
Source: MapMan bin assignment (PLAZA 5.0)

Coenzyme metabolism > iron-sulfur cluster assembly machinery > mitochondrial ISC system > export machinery > transport protein (ATM) (2):
- PH02Gene12398
- PH02Gene19306

Coenzyme metabolism > iron-sulfur cluster assembly machinery > mitochondrial ISC system > export machinery > sulfhydryl oxidase (ERV1) (2):
PH02Gene11892 PH02Gene24315

Identifier: 7.11.2.3
Parent bin: Coenzyme metabolism > iron-sulfur cluster assembly machinery > mitochondrial ISC system
Child terms with annotated genes: Coenzyme metabolism > iron-sulfur cluster assembly machinery > mitochondrial ISC system > export machinery > transport protein (ATM) (2); Coenzyme metabolism > iron-sulfur cluster assembly machinery > mitochondrial ISC system > export machinery > sulfhydryl oxidase (ERV1) (2)
